Organism: Indibacter alkaliphilus LW1. Proteins placed by automatic annotation (unreviewed entries).

Sub-pathway: adenosylcobalamin from cob(II)yrinate a,c-diamide
Step 2 of 7: corrinoid adenosyltransferase (EC 2.5.1.17). Genes: A33Q_3085 (S2E0W2)
  2 cob(II)yrinate a,c diamide + reduced [electron-transfer flavoprotein] + 2 ATP = 2 adenosylcob(III)yrinate a,c-diamide + 2 triphosphate + oxidized [electron-transfer flavoprotein] + 3 H(+) [RHEA:11528]
  2 cob(II)alamin + reduced [electron-transfer flavoprotein] + 2 ATP = 2 adenosylcob(III)alamin + 2 triphosphate + oxidized [electron-transfer flavoprotein] + 3 H(+) [RHEA:28671]

Pathway: adenosylcobalamin biosynthesis (cofactor biosynthesis) in Indibacter alkaliphilus LW1.
